Organism: Alkalihalobacillus alcalophilus ATCC 27647 = CGMCC 1.3604. Proteins placed by automatic annotation (unreviewed entries).

Sub-pathway: N-formimidoyl-L-glutamate from L-histidine
Step 1 of 3: histidine ammonia-lyase (EC 4.3.1.3). Genes: hutH (BALCAV_0220185, A0A094XAK9)
  L-histidine = trans-urocanate + NH4(+) [RHEA:21232]
Step 2 of 3: urocanate hydratase (EC 4.2.1.49). Genes: hutU (BALCAV_0220190, A0A094WG98)
  4-imidazolone-5-propanoate = trans-urocanate + H2O [RHEA:13101]
Step 3 of 3: imidazolonepropionase (EC 3.5.2.7). Genes: hutI (BALCAV_0220195, A0A094YQT3)
  4-imidazolone-5-propanoate + H2O = N-formimidoyl-L-glutamate [RHEA:23660]

Pathway: L-histidine degradation into L-glutamate (amino-acid degradation) in Alkalihalobacillus alcalophilus ATCC 27647 = CGMCC 1.3604.
